Pathway: Valine, leucine and isoleucine biosynthesis - Phytophthora sojae
KEGG pathway psoj00290
Organism: Phytophthora sojae (Eukaryotes > Protists > Stramenopiles > Oomycetes)
The steps and any description are KEGG's general ones. This genome's genes are matched to them by orthology.
Class: Metabolism > Amino acid metabolism

Valine/isoleucine biosynthesis, pyruvate => valine / 2-oxobutanoate => isoleucine (module M00019, partly present)
Step 1: Pyruvate => (S)-2-Acetolactate. (S)-2-Acetolactate + CO2 <=> 2 Pyruvate (R00226, EC 2.2.1.6). Catalysed by acetolactate synthase I/II/III large subunit: PHYSODRAFT_248814.
Step 2: (S)-2-Acetolactate <=> 3-Hydroxy-3-methyl-2-oxobutanoic acid (R05071, EC 1.1.1.86). Catalysed by ketol-acid reductoisomerase: PHYSODRAFT_537835.
Step 3: 3-Hydroxy-3-methyl-2-oxobutanoic acid <=> (R)-2,3-Dihydroxy-3-methylbutanoate. (R)-2,3-Dihydroxy-3-methylbutanoate + NADP+ <=> 3-Hydroxy-3-methyl-2-oxobutanoic acid + NADPH + H+ (R04440, EC 1.1.1.86). Catalysed by ketol-acid reductoisomerase: PHYSODRAFT_537835.
- Alternative to steps 2-3: (S)-2-Acetolactate => (R)-2,3-Dihydroxy-3-methylbutanoate. (R)-2,3-Dihydroxy-3-methylbutanoate + NADP+ <=> (S)-2-Acetolactate + NADPH + H+ (R04439, EC 1.1.1.86). Catalysed by ketol-acid reductoisomerase: PHYSODRAFT_537835.
Step 4: (R)-2,3-Dihydroxy-3-methylbutanoate => 3-Methyl-2-oxobutanoic acid. (R)-2,3-Dihydroxy-3-methylbutanoate <=> 3-Methyl-2-oxobutanoic acid + H2O (R04441, EC 4.2.1.9). Catalysed by dihydroxy-acid dehydratase: PHYSODRAFT_557322.
Step 5: 3-Methyl-2-oxobutanoic acid => L-Valine. L-Valine + 2-Oxoglutarate <=> 3-Methyl-2-oxobutanoic acid + L-Glutamate (R01214, EC 2.6.1.42). Catalysed by branched-chain amino acid aminotransferase: PHYSODRAFT_349622.
Step 6: New starting compound: 2-Oxobutanoate => (S)-2-Aceto-2-hydroxybutanoate. Pyruvate + 2-Oxobutanoate <=> (S)-2-Aceto-2-hydroxybutanoate + CO2 (R08648, EC 2.2.1.6). Catalysed by acetolactate synthase I/II/III large subunit: PHYSODRAFT_248814.
Step 7: (S)-2-Aceto-2-hydroxybutanoate <=> (R)-3-Hydroxy-3-methyl-2-oxopentanoate (R05069, EC 1.1.1.86). Catalysed by ketol-acid reductoisomerase: PHYSODRAFT_537835.
Step 8: (R)-3-Hydroxy-3-methyl-2-oxopentanoate <=> (R)-2,3-Dihydroxy-3-methylpentanoate. (R)-2,3-Dihydroxy-3-methylpentanoate + NADP+ <=> (R)-3-Hydroxy-3-methyl-2-oxopentanoate + NADPH + H+ (R05068, EC 1.1.1.86). Catalysed by ketol-acid reductoisomerase: PHYSODRAFT_537835.
Step 9: (R)-2,3-Dihydroxy-3-methylpentanoate => (S)-3-Methyl-2-oxopentanoic acid. (R)-2,3-Dihydroxy-3-methylpentanoate <=> (S)-3-Methyl-2-oxopentanoic acid + H2O (R05070, EC 4.2.1.9). Catalysed by dihydroxy-acid dehydratase: PHYSODRAFT_557322.
Step 10: (S)-3-Methyl-2-oxopentanoic acid => L-Isoleucine. L-Isoleucine + 2-Oxoglutarate <=> (S)-3-Methyl-2-oxopentanoic acid + L-Glutamate (R02199, EC 2.6.1.42). Catalysed by branched-chain amino acid aminotransferase: PHYSODRAFT_349622.

Further reactions
- L-Threonine => 2-Oxobutanoate. L-Threonine <=> 2-Oxobutanoate + Ammonia (R00996, EC 4.3.1.19). Catalysed by threonine dehydratase: PHYSODRAFT_285157, PHYSODRAFT_565369.
- L-Leucine <=> 4-Methyl-2-oxopentanoate. L-Leucine + 2-Oxoglutarate <=> 4-Methyl-2-oxopentanoate + L-Glutamate (R01090, EC 2.6.1.42). Catalysed by branched-chain amino acid aminotransferase: PHYSODRAFT_349622.
